A6HHB1
Organism: Rattus norvegicus (translated from human by orthology)
Identifier: A6HHB1

Regulation collected from pathway and interaction resources:
- Foxp3 regulates transcription of A6HHB1 [HTRIdb; PMID 20554955]